Arginine biosynthesis in Candidatus Koribacter versatilis Ellin345

Genome GCF_000014005.1 (Acidobacteriota); 11 of 12 orthologous groups present.

- ArgA, N-acetylglutamate synthase (COG1246; EC 2.3.1.1): ACID345_RS06990 (WP_011522162.1, 157 aa), ACID345_RS11615 (WP_041855649.1, 163 aa), ACID345_RS14175 (WP_011523551.1, 180 aa), ACID345_RS17875 (WP_187148848.1, 286 aa), ACID345_RS21595 (WP_011524955.1, 174 aa)
  L-glutamate + acetyl-CoA = N-acetyl-L-glutamate + CoA + H(+)
- ArgB, N-acetylglutamate kinase (COG0548; EC 2.7.2.8): ACID345_RS21615 (WP_011524959.1, 261 aa)
  N-acetyl-L-glutamate + ATP = N-acetyl-L-glutamyl 5-phosphate + ADP
- ArgC, N-acetyl-gamma-glutamylphosphate reductase (COG0002; EC 1.2.1.38): ACID345_RS21620 (WP_011524960.1, 350 aa)
  N-acetyl-L-glutamate 5-semialdehyde + phosphate + NADP(+) = N-acetyl-L-glutamyl 5-phosphate + NADPH + H(+)
- ArgD, Acetylornithine aminotransferase (COG0160; EC 2.6.1.11): ACID345_RS07880 (WP_011522336.1, 436 aa), ACID345_RS07890 (WP_011522338.1, 453 aa), ACID345_RS20690 (WP_011524788.1, 461 aa)
  N(2)-acetyl-L-ornithine + 2-oxoglutarate = N-acetyl-L-glutamate 5-semialdehyde + L-glutamate
- ArgD, Acetylornithine aminotransferase (COG4992; EC 2.6.1.11;EC 2.6.1.17): ACID345_RS03200 (WP_228370729.1, 414 aa), ACID345_RS09335 (WP_011522625.1, 402 aa), ACID345_RS15985 (WP_011523898.1, 449 aa)
  N(2)-acetyl-L-ornithine + 2-oxoglutarate = N-acetyl-L-glutamate 5-semialdehyde + L-glutamate; N-succinyl-(2S,6S)-2,6-diaminopimelate + 2-oxoglutarate = (S)-2-succinylamino-6-oxoheptanedioate + L-glutamate
- ArgE, Acetylornithine deacetylase (COG0624; EC 3.5.1.16): ACID345_RS01210 (WP_148209974.1, 362 aa), ACID345_RS05335 (WP_011521845.1, 337 aa), ACID345_RS07820 (WP_011522324.1, 488 aa), ACID345_RS09470 (WP_011522652.1, 459 aa), ACID345_RS23920 (WP_011525397.1, 473 aa)
  N(2)-acetyl-L-ornithine + H2O = L-ornithine + acetate
- CarA, Carbamoylphosphate synthase small subunit (COG0505; EC 6.3.5.5): ACID345_RS11305 (WP_011522996.1, 373 aa)
  hydrogencarbonate + L-glutamine + 2 ATP + H2O = carbamoyl phosphate + L-glutamate + 2 ADP + phosphate + 2 H(+)
- CarB, Carbamoylphosphate synthase large subunit (COG0458; EC 6.3.5.5): ACID345_RS11320 (WP_011522999.1, 1102 aa), ACID345_RS19785 (WP_041855912.1, 327 aa)
  hydrogencarbonate + L-glutamine + 2 ATP + H2O = carbamoyl phosphate + L-glutamate + 2 ADP + phosphate + 2 H(+)
- ArgF, Ornithine carbamoyltransferase (COG0078; EC 2.1.3.3): ACID345_RS09320 (WP_011522622.1, 323 aa), ACID345_RS21610 (WP_011524958.1, 338 aa)
  carbamoyl phosphate + L-ornithine = L-citrulline + phosphate + H(+)
- ArgG, Argininosuccinate synthase (COG0137; EC 6.3.4.5): ACID345_RS21605 (WP_011524957.1, 405 aa)
  L-citrulline + L-aspartate + ATP = 2-(N(omega)-L-arginino)succinate + AMP + diphosphate + H(+)
- ArgH, Argininosuccinate lyase (COG0165; EC 4.3.2.1): ACID345_RS21600 (WP_011524956.1, 464 aa)
  2-(N(omega)-L-arginino)succinate = fumarate + L-arginine
Not found in this genome: ArgJ (COG1364)
